AGORA2 Streptococcus uberis 0140J: Pyrimidine synthesis
Organism: Streptococcus uberis 0140J
23 reactions and 15 genes.

- 2 ATP + L-glutamine + H2O + Bicarbonate → 2 ADP + Carbamoyl phosphate + L-glutamate + 2 H+ + phosphate in the cytosol. Carbamoyl-Phosphate Synthase (Glutamine-Hydrolysing) (EC 6.3.5.5), encoded by 218495.5.702_4.peg or 218495.5.703_1.peg.
- L-aspartate + Carbamoyl phosphate → N-Carbamoyl-L-aspartate + H+ + phosphate in the cytosol. aspartate carbamoyltransferase (EC 2.1.3.2), encoded by 218495.5.701_5.peg.
- (S)-dihydroorotate + H2O ⇌ N-Carbamoyl-L-aspartate + H+ in the cytosol. Dihydroorotase (EC 3.5.2.3), encoded by 218495.5.984_6.peg.
- ATP + L-glutamine + H2O + UTP → ADP + CTP + L-glutamate + 2 H+ + phosphate in the cytosol. CTP Synthase (Glutamine) (EC 6.3.4.2), encoded by 218495.5.309_19.peg.
- (S)-dihydroorotate + Fumarate → Orotate + Succinate in the cytosol. Fumarate dependent DHORD (EC 1.3.98.1), encoded by 218495.5.1234_9.peg.
- Orotate + 5-Phospho-alpha-D-ribose 1-diphosphate → Orotidine 5-phosphate + Diphosphate in the cytosol. Orotidine-5-phosphate pyrophosphate phosphoribosyltransferase (EC 2.4.2.10), encoded by 218495.5.992_13.peg.
- H+ + Orotidine 5-phosphate → CO2 + UMP in the cytosol. Orotidine-5-Phosphate Decarboxylase (EC 4.1.1.23), encoded by 218495.5.993_14.peg.
- GTP + Thymidine → dTMP + GDP + H+ in the cytosol. thymidine kinase GTPThymidine (EC 2.7.1.21), no gene assigned.
- ATP + Uridine → ADP + H+ + UMP in the cytosol. Uridine Kinase (ATP:Uridine) (EC 2.7.1.213, 2.7.1.48), encoded by g.405.peg.856.
- Cytidine + dCTP → CMP + dCDP + H+ in the cytosol. cytidine kinase (dCTP:Cytidine) (EC 2.7.1.48), encoded by g.405.peg.856.
- Cytidine + dUTP → CMP + dUDP + H+ in the cytosol. cytidine kinase (dUTP:Cytidine) (EC 2.7.1.48), encoded by g.405.peg.856.
- Cytidine + dATP → CMP + dADP + H+ in the cytosol. cytidine kinase (dATP:Cytidine) (EC 2.7.1.48), encoded by g.405.peg.856.
- Cytidine + dGTP → CMP + dGDP + H+ in the cytosol. cytidine kinase (dGTP:Cytidine) (EC 2.7.1.48), encoded by g.405.peg.856.
- Cytidine + dTTP → CMP + dTDP + H+ in the cytosol. cytidine kinase (dTTP:Cytidine) (EC 2.7.1.48), encoded by g.405.peg.856.
- GTP + Uridine → GDP + H+ + UMP in the cytosol. uridine kinase (GTP:Uridine) (EC 2.7.1.48), encoded by g.405.peg.856.
- ITP(3-) + Uridine → H+ + IDP(3-) + UMP in the cytosol. uridine kinase (ITP:Uridine) (EC 2.7.1.48), encoded by g.405.peg.856.
- Uridine + UTP → H+ + UDP + UMP in the cytosol. uridine kinase (UTP:Uridine) (EC 2.7.1.48), encoded by g.405.peg.856.
- dCTP + Uridine → dCDP + H+ + UMP in the cytosol. uridine kinase (dCTP:Uridine) (EC 2.7.1.48), encoded by g.405.peg.856.
- dUTP + Uridine → dUDP + H+ + UMP in the cytosol. uridine kinase (dUTP:Uridine) (EC 2.7.1.48), encoded by g.405.peg.856.
- dATP + Uridine → dADP + H+ + UMP in the cytosol. uridine kinase (dATP:Uridine) (EC 2.7.1.48), encoded by g.405.peg.856.
- dGTP + Uridine → dGDP + H+ + UMP in the cytosol. uridine kinase (dGTP:Uridine) (EC 2.7.1.48), encoded by g.405.peg.856.
- dTTP + Uridine → dTDP + H+ + UMP in the cytosol. uridine kinase (dTTP:Uridine) (EC 2.7.1.48), encoded by g.405.peg.856.
- alpha-D-Ribose 5-phosphate + uracil ⇌ H2O + Pseudouridine 5-phosphate in the cytosol. yUMP synthetase (EC 4.2.1.70), encoded by (g.405.peg.1338 and g.405.peg.1799) or (g.405.peg.1273 and unknown gene and (g.405.peg.849 or g.405.peg.875) and unknown gene and g.405.peg.1469 and unknown gene).